Galactarate degradation in Klebsiella pneumoniae subsp. pneumoniae MGH 78578

Class: Carbohydrate acid metabolism. Proteins placed by automatic annotation (unreviewed entries).

Sub-pathway: D-glycerate from galactarate
Step 1 of 3: galactarate dehydratase (EC 4.2.1.42). Genes: garD (KPN_03540, A6TEF1)
  galactarate = 5-dehydro-4-deoxy-D-glucarate + H2O [RHEA:16005]
Step 3 of 3: 2-hydroxy-3-oxopropionate reductase (EC 1.1.1.60). Genes: garR (KPN_03537, A6TEE8)
  (R)-glycerate + NAD(+) = 2-hydroxy-3-oxopropanoate + NADH + H(+) [RHEA:18845]
  (R)-glycerate + NADP(+) = 2-hydroxy-3-oxopropanoate + NADPH + H(+) [RHEA:18841]
